Purine catabolism in Fructobacillus tropaeoli F214 1
Subsystem of AGORA2 Fructobacillus tropaeoli F214 1, a genome-scale metabolic model of Fructobacillus tropaeoli F214 1, version 2.01. It holds 3 reactions and 5 genes.

1. 5aizc decarboxylase (5AIZCDC), EC 4.1.1.21
   5-amino-1-(5-phospho-D-ribosyl)imidazole-4-carboxylate + H+ -> 5-amino-1-(5-phospho-D-ribosyl)imidazole + CO2  (cytosol)
   Genes: (AOQ32_RS06915 and AOQ32_RS06920) or AOQ32_RS06920 or AOQ32_RS06915

2. adenosine hydrolase (ADNUC), EC 3.2.2.8
   Adenosine + H2O -> Adenine + D-ribose  (cytosol)
   Genes: AOQ32_RS06460

3. xanthine phosphoribosyltransferase (XPPT), EC 2.4.2.22, 2.4.2.8
   5-Phospho-alpha-D-ribose 1-diphosphate + Xanthine -> Diphosphate + Xanthosine 5-phosphate  (cytosol)
   Genes: AOQ32_RS04140 or AOQ32_RS04930

Genes: AOQ32_RS06915, AOQ32_RS06920, AOQ32_RS06460, AOQ32_RS04140, AOQ32_RS04930